Organism: Paraglaciecola psychrophila 170. Proteins placed by automatic annotation (unreviewed entries).

Sub-pathway: iminoaspartate from L-aspartate (oxidase route)
Step 1 of 1: L-aspartate oxidase (EC 1.4.3.16). Genes: C427_3825 (K6ZNC0)
  L-aspartate + O2 = iminosuccinate + H2O2 [RHEA:25876]

Sub-pathway: nicotinate D-ribonucleotide from nicotinate
Step 1 of 1: nicotinate phosphoribosyltransferase (EC 6.3.4.21). Genes: pncB (C427_4675, K7ATF1)
  5-phospho-alpha-D-ribose 1-diphosphate + nicotinate + ATP + H2O = nicotinate beta-D-ribonucleotide + ADP + phosphate + diphosphate [RHEA:36163]

Sub-pathway: quinolinate from L-kynurenine
Step 2 of 3: kynureninase (EC 3.7.1.3). Genes: kynU (C427_4021, K6YSN7)
  L-kynurenine + H2O = anthranilate + L-alanine + H(+) [RHEA:16813]
  3-hydroxy-L-kynurenine + H2O = 3-hydroxyanthranilate + L-alanine + H(+) [RHEA:25143]

Sub-pathway: quinolinate from iminoaspartate
Step 1 of 1: quinolinate synthase (EC 2.5.1.72). Genes: nadA (C427_4786, K6ZVK9)
  iminosuccinate + dihydroxyacetone phosphate = quinolinate + phosphate + 2 H2O + H(+) [RHEA:25888]

Sub-pathway: nicotinate D-ribonucleotide from quinolinate
Step 1 of 1: nicotinate-nucleotide diphosphorylase (carboxylating) (EC 2.4.2.19). Genes: C427_1457 (K7AXS3)
  nicotinate beta-D-ribonucleotide + CO2 + diphosphate = quinolinate + 5-phospho-alpha-D-ribose 1-diphosphate + 2 H(+) [RHEA:12733]

Sub-pathway: deamido-NAD(+) from nicotinate D-ribonucleotide
Step 1 of 1: nicotinate-nucleotide adenylyltransferase (EC 2.7.7.18). Genes: nadD (C427_3476, K7A5H0)
  nicotinate beta-D-ribonucleotide + ATP + H(+) = deamido-NAD(+) + diphosphate [RHEA:22860]

Sub-pathway: NAD(+) from deamido-NAD(+) (ammonia route)
Step 1 of 1: NAD(+) synthase (EC 6.3.1.5). Genes: nadE (C427_1801, K6ZN16)
  deamido-NAD(+) + NH4(+) + ATP = AMP + diphosphate + NAD(+) + H(+) [RHEA:21188]

Pathway: NAD(+) biosynthesis (cofactor biosynthesis) in Paraglaciecola psychrophila 170.
